A KEGG organism pathway
Organism: Aequorivita sublithincola (Prokaryotes > Bacteria > Bacteroidota > Aequorivita)
Derived from the reference map by orthology, which does not show that the pathway is active here.

Reaction sequence 1
1. Acetyl-CoA + Oxaloacetate <=> Citrate. Citrate + CoA <=> Acetyl-CoA + H2O + Oxaloacetate (R00351, EC 2.3.3.1). Catalysed by citrate synthase: Aeqsu_1937.
2. Citrate <=> Isocitrate. Citrate <=> cis-Aconitate + H2O (R01325, EC 4.2.1.3). Catalysed by aconitate hydratase: Aeqsu_0301, Aeqsu_0757. Then: Isocitrate <=> cis-Aconitate + H2O (R01900, EC 4.2.1.3). Catalysed by aconitate hydratase: Aeqsu_0301, Aeqsu_0757. Alternatively: Citrate <=> Isocitrate (R01324, EC 4.2.1.3). Catalysed by aconitate hydratase: Aeqsu_0301, Aeqsu_0757.
3. Isocitrate => 2-Oxoglutarate. Isocitrate + NADP+ <=> Oxalosuccinate + NADPH + H+ (R01899, EC 1.1.1.42). Catalysed by isocitrate dehydrogenase: Aeqsu_0264. Then: Oxalosuccinate <=> 2-Oxoglutarate + CO2 (R00268, EC 1.1.1.42). Catalysed by isocitrate dehydrogenase: Aeqsu_0264. Alternatively: Isocitrate + NADP+ <=> 2-Oxoglutarate + CO2 + NADPH + H+ (R00267, EC 1.1.1.42). Catalysed by isocitrate dehydrogenase: Aeqsu_0264.
4. 2-Oxoglutarate + Enzyme N6-(lipoyl)lysine => [Dihydrolipoyllysine-residue succinyltransferase] S-succinyldihydrolipoyllysine. 2-Oxoglutarate + Thiamin diphosphate <=> 3-Carboxy-1-hydroxypropyl-ThPP + CO2 (R00621, EC 1.2.4.2). Catalysed by 2-oxoglutarate dehydrogenase E1 component: Aeqsu_1435. Then: 3-Carboxy-1-hydroxypropyl-ThPP + Enzyme N6-(lipoyl)lysine <=> [Dihydrolipoyllysine-residue succinyltransferase] S-succinyldihydrolipoyllysine + Thiamin diphosphate (R03316, EC 1.2.4.2). Catalysed by 2-oxoglutarate dehydrogenase E1 component: Aeqsu_1435. Alternatively: 2-Oxoglutarate + Enzyme N6-(lipoyl)lysine <=> [Dihydrolipoyllysine-residue succinyltransferase] S-succinyldihydrolipoyllysine + CO2 (R01700, EC 1.2.4.2). Catalysed by 2-oxoglutarate dehydrogenase E1 component: Aeqsu_1435.
5. [Dihydrolipoyllysine-residue succinyltransferase] S-succinyldihydrolipoyllysine <=> Succinyl-CoA + Enzyme N6-(dihydrolipoyl)lysine. Succinyl-CoA + Enzyme N6-(dihydrolipoyl)lysine <=> CoA + [Dihydrolipoyllysine-residue succinyltransferase] S-succinyldihydrolipoyllysine (R02570, EC 2.3.1.61). Catalysed by 2-oxoglutarate dehydrogenase E2 component (dihydrolipoamide succinyltransferase): Aeqsu_1436, Aeqsu_1791, Aeqsu_2086.
6. Enzyme N6-(dihydrolipoyl)lysine <=> Enzyme N6-(lipoyl)lysine. Enzyme N6-(dihydrolipoyl)lysine + NAD+ <=> Enzyme N6-(lipoyl)lysine + NADH + H+ (R07618, EC 1.8.1.4). Catalysed by dihydrolipoyl dehydrogenase: Aeqsu_2621, Aeqsu_3053.
7. Succinyl-CoA <=> Succinate. ATP + Succinate + CoA <=> ADP + Orthophosphate + Succinyl-CoA (R00405, EC 6.2.1.5). Catalysed by succinyl-CoA synthetase alpha subunit: Aeqsu_2654; succinyl-CoA synthetase beta subunit: Aeqsu_0057.
8. Succinate <=> Fumarate. Quinone + Succinate <=> Hydroquinone + Fumarate (R02164, EC 1.3.5.1). Catalysed by succinate dehydrogenase flavoprotein subunit: Aeqsu_1459; succinate dehydrogenase iron-sulfur subunit: Aeqsu_1458; succinate dehydrogenase cytochrome b subunit: Aeqsu_1460.
9. Fumarate <=> (S)-Malate. (S)-Malate <=> Fumarate + H2O (R01082, EC 4.2.1.2). Catalysed by fumarate hydratase, class II: Aeqsu_2977.
10. (S)-Malate => Oxaloacetate. (S)-Malate + NAD+ <=> Oxaloacetate + NADH + H+ (R00342, EC 1.1.1.37). Catalysed by malate dehydrogenase: Aeqsu_0584. Alternatively: (S)-Malate + Quinone <=> Oxaloacetate + Hydroquinone (R00361, EC 1.1.5.4). Catalysed by malate dehydrogenase (quinone): Aeqsu_2153.

Reaction sequence 2
1. Pyruvate + Thiamin diphosphate => 2-(alpha-Hydroxyethyl)thiamine diphosphate. Pyruvate + Thiamin diphosphate <=> 2-(alpha-Hydroxyethyl)thiamine diphosphate + CO2 (R00014, EC 1.2.4.1). Catalysed by pyruvate dehydrogenase E1 component subunit alpha: Aeqsu_1723; pyruvate dehydrogenase E1 component subunit beta: Aeqsu_0706.
2. 2-(alpha-Hydroxyethyl)thiamine diphosphate + Enzyme N6-(lipoyl)lysine <=> [Dihydrolipoyllysine-residue acetyltransferase] S-acetyldihydrolipoyllysine + Thiamin diphosphate (R03270, EC 1.2.4.1). Catalysed by pyruvate dehydrogenase E1 component subunit alpha: Aeqsu_1723; pyruvate dehydrogenase E1 component subunit beta: Aeqsu_0706.
3. [Dihydrolipoyllysine-residue acetyltransferase] S-acetyldihydrolipoyllysine <=> Acetyl-CoA + Enzyme N6-(dihydrolipoyl)lysine. Acetyl-CoA + Enzyme N6-(dihydrolipoyl)lysine <=> CoA + [Dihydrolipoyllysine-residue acetyltransferase] S-acetyldihydrolipoyllysine (R02569, EC 2.3.1.12). Catalysed by pyruvate dehydrogenase E2 component (dihydrolipoyllysine-residue acetyltransferase): Aeqsu_1724.
* Alternative to steps 1-3: Pyruvate => Acetyl-CoA. Pyruvate + CoA + NAD+ <=> Acetyl-CoA + CO2 + NADH + H+ (R00209, EC 1.2.1.104). Catalysed by pyruvate dehydrogenase E1 component subunit alpha: Aeqsu_1723; pyruvate dehydrogenase E1 component subunit beta: Aeqsu_0706; dihydrolipoyl dehydrogenase: Aeqsu_2621, Aeqsu_3053; pyruvate dehydrogenase E2 component (dihydrolipoyllysine-residue acetyltransferase): Aeqsu_1724.
4. Enzyme N6-(dihydrolipoyl)lysine <=> Enzyme N6-(lipoyl)lysine. Reaction R07618 (Aeqsu_2621, Aeqsu_3053), as in step 6 of reaction sequence 1.

Further reactions
* Oxaloacetate => Phosphoenolpyruvate. ATP + Oxaloacetate <=> ADP + Phosphoenolpyruvate + CO2 (R00341, EC 4.1.1.49). Catalysed by phosphoenolpyruvate carboxykinase (ATP): Aeqsu_1425.
* Pyruvate => Oxaloacetate. ATP + Pyruvate + HCO3- <=> ADP + Orthophosphate + Oxaloacetate (R00344, EC 6.4.1.1). Catalysed by pyruvate carboxylase: Aeqsu_0969.

Compounds on the reference map, across all species
Pyruvate; Acetyl-CoA; 2-Oxoglutarate; Oxaloacetate; Succinate; Thiamin diphosphate; Phosphoenolpyruvate; Succinyl-CoA; Fumarate; (S)-Malate; Citrate; Isocitrate; cis-Aconitate; 2-(alpha-Hydroxyethyl)thiamine diphosphate; Oxalosuccinate; 3-Carboxy-1-hydroxypropyl-ThPP; Enzyme N6-(lipoyl)lysine; Enzyme N6-(dihydrolipoyl)lysine; [Dihydrolipoyllysine-residue succinyltransferase] S-succinyldihydrolipoyllysine; [Dihydrolipoyllysine-residue acetyltransferase] S-acetyldihydrolipoyllysine

This pathway is Citrate cycle (TCA cycle) - Aequorivita sublithincola.
KEGG pathway asl00020
Class: Metabolism > Carbohydrate metabolism

The citrate cycle (TCA cycle, Krebs cycle) is an important aerobic pathway for the final steps of the oxidation of carbohydrates and fatty acids. The cycle starts with acetyl-CoA, the activated form of acetate, derived from glycolysis and pyruvate oxidation for carbohydrates and from beta oxidation of fatty acids. The two-carbon acetyl group in acetyl-CoA is transferred to the four-carbon compound of oxaloacetate to form the six-carbon compound of citrate. In a series of reactions two carbons in citrate are oxidized to CO2 and the reaction pathway supplies NADH for use in the oxidative phosphorylation and other metabolic processes. The pathway also supplies important precursor metabolites including 2-oxoglutarate. At the end of the cycle the remaining four-carbon part is transformed back to oxaloacetate. According to the genome sequence data, many organisms seem to lack genes for the full cycle, but contain genes for specific segments.

Modules complete in this genome
* Citrate cycle, first carbon oxidation, oxaloacetate => 2-oxoglutarate (M00010)
* Citrate cycle, second carbon oxidation, 2-oxoglutarate => oxaloacetate (M00011)
* Gluconeogenesis, oxaloacetate => fructose-6P (M00003)
* Citrate cycle (TCA cycle, Krebs cycle) (M00009)
* Pyruvate oxidation, pyruvate => acetyl-CoA (M00307)

Related pathways
* Glycolysis / Gluconeogenesis; Ascorbate and aldarate metabolism; Fatty acid biosynthesis; Fatty acid degradation; Oxidative phosphorylation; Arginine biosynthesis; Alanine, aspartate and glutamate metabolism; Valine, leucine and isoleucine degradation; Tyrosine metabolism; D-Amino acid metabolism; Glyoxylate and dicarboxylate metabolism
